One subsystem of EMBL GEMs Lutibacter flavus DSM 27993, a genome-scale metabolic model of Lutibacter flavus DSM 27993: 4 reactions and 4 genes.
The model file names no subsystems; reactions are grouped by the subsystem or pathway that their identifiers have in BiGG, VMH, KEGG or MetaCyc, so a group may be only a fragment of its pathway.

1. Hydroxyacylglutathione hydrolase, EC 3.1.2.6
   H2O + (R)-S-Lactoylglutathione → Reduced glutathione + H+ + D-Lactate  (cytosol)
   Genes: WP_089378902.1

2. Lacaldehyde reductase (R-propane-1,2-diol forming), EC 1.1.1.77
   H+ + D-Lactaldehyde + NADH ⇌ (R)-Propane-1,2-diol + NAD+  (cytosol)

3. Methylglyoxal synthase, EC 4.2.3.3
   Dihydroxyacetone phosphate → Methylglyoxal + Phosphate  (cytosol)
   Genes: WP_089378356.1 (can also be spontaneous)

4. Aldose reductase (methylglyoxal), EC 1.1.1.-
   H+ + Methylglyoxal + NADPH → Acetol + NADP+  (cytosol)
   Genes: WP_089376543.1 or WP_089376631.1

Genes: WP_089376543.1, WP_089376631.1, WP_089378902.1, WP_089378356.1

Subsystem: Methylglyoxal Metabolism